Pathway: Polycomb repressive complex - Pomacea canaliculata (golden apple snail)
KEGG pathway pcan03083
Organism: Pomacea canaliculata (golden apple snail) (Eukaryotes > Animals > other Protostomes > Mollusks)
Projected from a reference pathway through KEGG orthologs, so not all of it need apply to this organism.
Class: Genetic Information Processing > Chromosome

Genes
* 112556350: histone-lysine N-methyltransferase EZH2-like [K11430; EC 2.1.1.356]
* 112567081: polycomb protein eed-like [K11462]
* 112569660: polycomb protein suz12-B-like isoform X1 [K11463]
* 112565579: histone-binding protein RBBP4 [K10752]
* 112575077: uncharacterized protein LOC112575077 isoform X1 [K11485]
* 112566315: LOW QUALITY PROTEIN: zinc finger protein jing-like [K17452]
* 112576773: protein Jumonji-like isoform X1 [K11478]
* 112571857: ubiquitin carboxyl-terminal hydrolase BAP1-like isoform X1 [K08588; EC 3.4.19.12]
* 112573382: LOW QUALITY PROTEIN: putative Polycomb group protein ASXL2 [K11471]
* 112559301: LOW QUALITY PROTEIN: UDP-N-acetylglucosamine--peptide N-acetylglucosaminyltransferase 110 kDa subunit-like [K09667; EC 2.4.1.255]
* 112572279: host cell factor 1-like isoform X1 [K14966]
* 112569785: transcriptional repressor protein YY1-like isoform X1 [K09201]
* 112556209: uncharacterized protein LOC112556209 isoform X1 [K23219]
* 112557769: forkhead box protein K1-like isoform X1 [K09404]
* 112571287: E3 ubiquitin-protein ligase RING2-A-like [K10695; EC 2.3.2.27]
* 112564767: LOW QUALITY PROTEIN: polycomb complex protein BMI-1-like [K11459]
* 112564460: polycomb complex protein BMI-1-A-like [K11459]
* 112568049: chromobox protein homolog 8-like [K11455]
* 112562309: uncharacterized protein LOC112562309 isoform X1 [K11455]
* 112565870: polycomb protein SCMH1-like [K11461]
* 112565341: ubiquitin-conjugating enzyme E2 2 [K06689; EC 2.3.2.23]
* [EC:2.3.2.23]
* 112565672: ubiquitin-conjugating enzyme E2-17 kDa [K06689; EC 2.3.2.23]
* 112560413: ubiquitin-conjugating enzyme E2-17 kDa-like [K06689; EC 2.3.2.23]
* 112566324: ubiquitin carboxyl-terminal hydrolase 45-like [K11844; EC 3.4.19.12]
* 112571979: YY1-associated factor 2-like [K11468]
* 112564379: polycomb group RING finger protein 1-like [K11487]
* 112563134: lysine-specific demethylase 2A-like isoform X1 [K10276; EC 1.14.11.27]
* 112560103: S-phase kinase-associated protein 1 [K03094]
* 112565816: LOW QUALITY PROTEIN: ubiquitin carboxyl-terminal hydrolase 7-like [K11838; EC 3.4.19.12]
* 112564380: polycomb group RING finger protein 3-like [K11488]
* 112575272: LOW QUALITY PROTEIN: casein kinase II subunit beta-like [K03115]
* 112563347: RNA-binding protein 25-like isoform X1 [K23214]
* 112559982: DDB1- and CUL4-associated factor 7 [K11805]
* 112565136: testis-expressed protein 10 homolog [K14827]
* 112559263: CREB-binding protein-like isoform X1 [K04498; EC 2.3.1.48]
* 112563888: polycomb group RING finger protein 3-like isoform X1 [K11470]
* 112569854: protein max-like isoform X1 [K04453]
* 112573058: lethal(3)malignant brain tumor-like protein 3 isoform X1 [K24387]
* 112575063: WD repeat-containing protein 5 isoform X1 [K14963]
* 112573116: histone deacetylase 1-like [K06067; EC 3.5.1.98]
